miR-144 (seed ACAGUAU)
Xenopus tropicalis, TargetScanHuman 8.0

Members: xtr-miR-144 UACAGUAUAGAUGAUGUACUA

Method: default predictions from seed matches in 3' UTRs; a lower score predicts stronger repression; sites lie in this species' sequence aligned to the human 3' UTR, and genes are matched by the human symbol

Cumulative weighted context++ score -0.4 or lower (9):
- axin2 (axin 2)
- calb1 (calbindin 1)
- ccdc85a (coiled-coil domain containing 85A)
- fst (follistatin)
- gata3 (GATA binding protein 3)
- kcnmb2 (potassium channel subfamily M regulatory beta subunit 2)
- rap1gap2 (RAP1 GTPase activating protein 2)
- rarb (retinoic acid receptor beta)
- ube2d1 (ubiquitin conjugating enzyme E2 D1)

Score from -0.4 to -0.2 (50):
qser1, sall1, pafah1b1, khdrbs3, nr2f2, fmr1, znf207, ttn, lhx2, hoxa10, appbp2, arid2, nol4, gab1, bach2, flrt3, SOGA2, meis1, UTY, USP9Y, meis2, ube2g1, gja1, xylt1, mrtfb,
mob4, mef2a, ube2e3, maml3, mycn, mbnl1, ccnt2, epha7, celf2, h2az2, camkk2, cnn3, lcor, palm2akap2, fam76b, tenm3, fli1, tfrc, tet2, ppargc1b, HSPE1-MOB4, eif4g2, plag1, atxn1l, usp42

Score weaker than -0.2, or not scored (154):
adarb2, adgrl2, agfg1, ammecr1, ank3, ankrd11, ankrd17, ankrd28, antxr2, app, atad2b, atrx, atxn1, baz2b, bbx, bcl11b, bicd2, bicra, bzw1, c6h6orf62, camk2d, cask, cdh11, cdk8, cops2,
cpeb1, cpeb2, cpeb3, crebrf, cul3, cxxc4, dcbld2, dicer1, dip2c, DMD, dnaaf9, dusp1, dyrk1a, dyrk2, efna5, elavl2, ell2, ezh2, fam168a, fbn1, fbxw7, flrt2, fn1, foxp1, fry,
glcci1, gpr158, gpr85, grik2, hapln1, hey2, hipk3, hnrnpab, id4, irs1, kbtbd2, kbtbd8, kcna1, kcnh7, kdm3b, kdm6a, KIAA0232, kmt2e, kpna3, larp4b, ldlrad4, magi2, mapk6, mbnl3, med14,
mgat4a, mitf, msi2, mtss2, myo1e, nlk, nog, nova1, nyap2, osbpl10, pappa, pcdh10, pde4d, pgrmc2, pou2f1, ppfia1, ppp1cc, ppp2r2d, ppp2r5e, ppp3r1, pptc7, prkce, prox1, ptbp3, ptch1,
ptprz1, pum2, purb, rab1a, rapgef2, rbm25, rfx3, rnf139, rnf38, robo2, rock2, scn2a, sema6a, sh2b3, shank2, six4, skil, slc10a7, slc20a2, smarca4, smarca5, sobp, socs5, sox6, srgap1,
stat6, syncrip, tcf4, tent5a, tgif1, thbs1, thbs2, tm9sf3, tnrc6b, tox, tshz3, uba2, ubr3, usp38, usp9x, xkr6, zbed4, zbtb18, zbtb20, zcchc2, zeb1, zeb2, zfhx4, zfp36l2, zmym2,
znf462, znf507, znf703, zswim6
